# RNA biosynthesis > RNA polymerase II-dependent transcription > transcription co-activation > SAGA complex > DUB histone deubiquitinating module > component SGF11

Organism: Miscanthus sinensis
Source: MapMan bin assignment (PLAZA 5.0)

Genes assigned to this bin (2):
- Misin16G107700
- Misin17G106900

Identifier: 15.3.4.3.2.1
Parent bin: RNA biosynthesis > RNA polymerase II-dependent transcription > transcription co-activation > SAGA complex > DUB histone deubiquitinating module
